# Predicted complex CLEC16A-DHX34-LHFPL2-RAB43 and others
Organism: Homo sapiens
Complex Portal accession: CPX-11008

Components:
DHX34 (Probable ATP-dependent RNA helicase DHX34, UniProt Q14147)
CLEC16A (Protein CLEC16A, UniProt Q2KHT3)
LHFPL2 (LHFPL tetraspan subfamily member 2 protein, UniProt Q6ZUX7)
RAB43 (Ras-related protein Rab-43, UniProt Q86YS6)
WHAMM (WASP homolog-associated protein with actin, membranes and microtubules, UniProt Q8TF30)

hu.MAP: huMAP3_11428.1
Evidence: machine learning method evidence used in automatic assertion (ECO:0008004)